Organism: Eragrostis tef
Source: PlantRegMap
Method: promoter motif matches that lie in conserved elements or pass the FunTFBS conservation filter

Targets with a functional binding site (FunTFBS) (15):
maker-scaffold11387-snap-gene-0.24, maker-scaffold1984-augustus-gene-0.34, maker-scaffold2268-augustus-gene-0.8, maker-scaffold304-augustus-gene-2.45, maker-scaffold3261-augustus-gene-0.11, maker-scaffold3323-snap-gene-1.56, maker-scaffold380-snap-gene-2.52, maker-scaffold4406-augustus-gene-1.32, maker-scaffold651-snap-gene-1.22, maker-scaffold7746-snap-gene-1.17, maker-scaffold8186-snap-gene-0.52, maker-scaffold926-augustus-gene-0.30, maker-scaffold9358-snap-gene-0.40, snap_masked-scaffold2598-abinit-gene-0.21, snap_masked-scaffold4349-abinit-gene-3.15

Targets with a motif in a conserved element (48):
maker-scaffold1757-augustus-gene-1.44 maker-scaffold1075-augustus-gene-1.21 maker-scaffold1056-augustus-gene-1.33 maker-scaffold4070-augustus-gene-0.20 maker-scaffold3129-augustus-gene-0.10 maker-scaffold8444-augustus-gene-1.19 maker-scaffold9753-snap-gene-0.8 maker-scaffold3312-augustus-gene-1.32 snap_masked-scaffold6973-abinit-gene-0.20 maker-scaffold5153-augustus-gene-0.49 augustus_masked-scaffold3290-abinit-gene-0.3 maker-scaffold3435-augustus-gene-0.33 maker-scaffold6736-snap-gene-0.23 maker-scaffold1301-snap-gene-0.46 augustus_masked-scaffold5645-abinit-gene-0.3 maker-scaffold2857-augustus-gene-0.24 maker-scaffold1586-augustus-gene-0.21 maker-scaffold5804-augustus-gene-0.48 maker-scaffold12799-snap-gene-0.11 maker-scaffold548-augustus-gene-0.33 maker-scaffold4044-snap-gene-0.53 maker-scaffold5362-snap-gene-0.36 maker-scaffold5417-snap-gene-0.43 maker-scaffold5535-snap-gene-0.18 augustus_masked-scaffold2987-abinit-gene-0.2
maker-scaffold4252-snap-gene-0.51 maker-scaffold10879-snap-gene-0.34 snap_masked-scaffold754-abinit-gene-1.15 maker-scaffold3316-augustus-gene-0.31 maker-scaffold7388-snap-gene-1.47 maker-scaffold14670-snap-gene-0.29 maker-scaffold6735-snap-gene-0.18 augustus_masked-scaffold2981-abinit-gene-1.5 maker-scaffold66-snap-gene-0.18 augustus_masked-scaffold105-abinit-gene-5.15 maker-scaffold1098-augustus-gene-2.46 maker-scaffold2790-augustus-gene-0.40 maker-scaffold5595-snap-gene-0.15 maker-scaffold2533-augustus-gene-1.40 snap_masked-scaffold1875-abinit-gene-0.24 maker-scaffold2396-snap-gene-1.9 maker-scaffold3907-snap-gene-0.34 maker-scaffold3435-snap-gene-2.15 snap_masked-scaffold4349-abinit-gene-2.18 maker-scaffold8800-snap-gene-1.25 maker-scaffold3382-augustus-gene-0.22 augustus_masked-scaffold2407-abinit-gene-0.1 maker-scaffold2700-snap-gene-0.29

Regulon: maker-scaffold3234-augustus-gene-0.55 targets
